Organism: Eubacterium aggregans. Proteins placed by automatic annotation (unreviewed entries).

Sub-pathway: FAD from FMN
Step 1 of 1: FAD synthase (EC 2.7.7.2); riboflavin kinase (EC 2.7.1.26). Genes: SAMN04515656_10390 (A0A1H3Y8M1)
  FMN + ATP + H(+) = FAD + diphosphate [RHEA:17237]
  riboflavin + ATP = FMN + ADP + H(+) [RHEA:14357]

Pathway: FAD biosynthesis (cofactor biosynthesis) in Eubacterium aggregans.
